Organism: Mus musculus (translated from human by orthology)

Regulation collected from pathway and interaction resources:
Ikbke (Inhibitor of nuclear factor kappa-B kinase subunit epsilon) inhibits [this gene product] [PhosphoSite, SIGNOR; PMID 24488098]
Mdm2 (E3 ubiquitin-protein ligase Mdm2) inhibits [this gene product] [SIGNOR; PMID 24488098]
Tbk1 (Serine/threonine-protein kinase TBK1) inhibits [this gene product] [Lit-BM-17, PhosphoSite, SIGNOR; PMID 24488098]
Ctcf (Transcriptional repressor CTCF) induces transcription of [this gene product] [PAZAR, TRRUST, DoRothEA confidence A; PMID 22187427]
E2f4 (Transcription factor E2F4) regulates transcription of [this gene product] [HTRIdb; PMID 17531812]
Gata1 (Erythroid transcription factor) induces transcription of [this gene product] [TRRUST, DoRothEA confidence D; PMID 22187427]
Phosphorylation at Ser143 by Tbk1 [PhosphoSite, SIGNOR; PMID 24488098]; Ikbke [PhosphoSite, SIGNOR; PMID 24488098]
Binding partners, no direction known: Ccdc85b [HPRD, SPIKE; PMID 16189514]; Ccnc [HINT, IntAct; PMID 33961781, 25416956]; Dppa2 [HPRD, SPIKE; PMID 16189514, 16713569]; Gmcl1 [HINT, HuRI, IntAct; PMID 33961781, 32296183]; Tsnax [HPRD, SPIKE; PMID 16189514, 16713569]; Ubqln4 [HPRD, SPIKE; PMID 16713569]

Target: Pbxip1
Identifier: Q3TVI8
Protein name: Pre-B-cell leukemia transcription factor-interacting protein 1